Carnitine biosynthesis in Lodderomyces metapsilosis

Class: Amine and polyamine biosynthesis. Proteins placed by automatic annotation (unreviewed entries).

Member: trimethyllysine dioxygenase (EC 1.14.11.8). Genes: I9W82_005352 (A0A8H7ZD25)
  N(6),N(6),N(6)-trimethyl-L-lysine + 2-oxoglutarate + O2 = (3S)-3-hydroxy-N(6),N(6),N(6)-trimethyl-L-lysine + succinate + CO2 [RHEA:14181]
